L-rhamnose degradation in Fermentimonas caenicola

Class: Carbohydrate degradation. Proteins placed by automatic annotation (unreviewed entries).

Sub-pathway: glycerone phosphate from L-rhamnose
Step 1 of 3: L-rhamnose isomerase (EC 5.3.1.14). Genes: rhaA (ING2E5B_1593, A0A098C1P9)
  L-rhamnopyranose = L-rhamnulose [RHEA:23160]
